L-methionine biosynthesis via de novo pathway in Saccharophagus degradans 2-40

Class: Amino-acid biosynthesis. Proteins placed by automatic annotation (unreviewed entries).

Sub-pathway: L-homocysteine from O-succinyl-L-homoserine
Step 1 of 1. Genes: metZ (Sde_2071, Q21IZ8)
  O-succinyl-L-homoserine + hydrogen sulfide = L-homocysteine + succinate [RHEA:27826]

Sub-pathway: L-homoserine from L-aspartate
Step 1 of 3: aspartate kinase (EC 2.7.2.4). Genes: Sde_1300 (Q21L67)
  L-aspartate + ATP = 4-phospho-L-aspartate + ADP [RHEA:23776]
Step 2 of 3: aspartate-semialdehyde dehydrogenase (EC 1.2.1.11). Genes: Sde_2083 (Q21IY6)
  L-aspartate 4-semialdehyde + phosphate + NADP(+) = 4-phospho-L-aspartate + NADPH + H(+) [RHEA:24284]
Step 3 of 3: homoserine dehydrogenase (EC 1.1.1.3). Genes: Sde_1209 (Q21LF8)
  L-homoserine + NAD(+) = L-aspartate 4-semialdehyde + NADH + H(+) [RHEA:15757]

Sub-pathway: L-methionine from L-homocysteine (MetH route)
Step 1 of 1: methionine synthase (EC 2.1.1.13). Genes: Sde_2010 (Q21J59)
  (6S)-5-methyl-5,6,7,8-tetrahydrofolate + L-homocysteine = (6S)-5,6,7,8-tetrahydrofolate + L-methionine [RHEA:11172]
